Folate metabolism in Lascolabacillus massiliensis DSM 100190
Subsystem of AGORA2 Lascolabacillus massiliensis DSM 100190, a genome-scale metabolic model of Lascolabacillus massiliensis DSM 100190, version 2.01. It holds 25 reactions and 24 genes.
Reactions are grouped by the subsystem they have in other AGORA2 strains.

1. 4-amino-4-deoxychorismate synthase (ADCS), EC 2.6.1.85
   chorismate + L-glutamine => 4-amino-4-deoxychorismate + L-glutamate  (cytoplasm)
   Genes: BN1354_RS10925 or BN1354_RS05880

2. 4-aminobenzoate synthase (ADCL), EC 4.1.3.38
   4-amino-4-deoxychorismate => 4-Aminobenzoate + H+ + Pyruvate  (cytoplasm)
   Genes: BN1354_RS05885

3. dihydropteroate synthase (DHPS), EC 2.5.1.15
   2-Amino-4-hydroxy-6-hydroxymethyl-7,8-dihydropteridine + 4-Aminobenzoate => Dihydropteroate + H2O  (cytoplasm)
   Genes: BN1354_RS09320 or BN1354_RS04370

4. dihydrofolate synthase (DHFS), EC 6.3.2.12
   ATP + Dihydropteroate + L-glutamate => ADP + 7,8-Dihydrofolate + H+ + phosphate  (cytoplasm)
   Genes: BN1354_RS03360 and BN1354_RS03360

5. dihydrofolate reductase (DHFOR2), EC 1.5.1.3
   7,8-Dihydrofolate + NADP+ <=> Folate + NADPH  (cytoplasm)
   Genes: BN1354_RS03335 or BN1354_RS07125

6. Dihydrofolate Reductase (DHFR), EC 1.5.1.3
   7,8-Dihydrofolate + H+ + NADPH <=> NADP+ + 5,6,7,8-Tetrahydrofolate  (cytoplasm)
   Genes: BN1354_RS07125 or BN1354_RS03335

7. TetrahydrofolateL-glutamate gamma-ligase (ADP-forming) (FPGS_tm), EC 6.3.2.17
   ATP + L-glutamate + 5,6,7,8-Tetrahydrofolate => ADP + H+ + phosphate + Tetrahydrofolyl-[Glu](2)  (cytoplasm)
   Genes: BN1354_RS03360

8. Formate-Tetrahydrofolate Ligase (FTHFL), EC 6.3.2.17
   ATP + Formate + 5,6,7,8-Tetrahydrofolate => 10-Formyltetrahydrofolate + ADP + phosphate  (cytoplasm)
   Genes: BN1354_RS02705

9. Folylpolyglutamate Synthetase (10Fthf) (FPGS7), EC 6.3.2.17
   10-Formyltetrahydrofolate + ATP + 4 L-glutamate => 10-formyltetrahydrofolate-[Glu](5) + ADP + 3 H2O + H+ + phosphate  (cytoplasm)
   Genes: BN1354_RS03360 and BN1354_RS03360

10. Methenyltetrahydrofolate Cyclohydrolase (MTHFC), EC 3.5.4.9
   H2O + 5,10-Methenyltetrahydrofolate <=> 10-Formyltetrahydrofolate + H+  (cytoplasm)
   Genes: BN1354_RS01360

11. Glutamate formiminotransferase (EC 2.1.2.5) @ Glutamate formyltransferase (GLUFORT)
   5-Formiminotetrahydrofolate + L-glutamate <=> N-Formimidoyl-L-glutamate + H+ + 5,6,7,8-Tetrahydrofolate  (cytoplasm)
   Genes: BN1354_RS03720 or BN1354_RS03720

12. rxn03005 (THFHL)
   N2-Formyl-N1-(5-phospho-D-ribosyl)glycinamide + 2 H+ + 5,6,7,8-Tetrahydrofolate <=> N1-(5-Phospho-D-ribosyl)glycinamide + H2O + 5,10-Methenyltetrahydrofolate  (cytoplasm)
   Genes: BN1354_RS11130

13. aminomethyltransferase (FOMETR)
   5-formyltetrahydrofolate(2-) + H+ <=> H2O + 5,10-Methenyltetrahydrofolate  (cytoplasm)
   Genes: BN1354_RS08290

14. Formiminotetrahydrofolate Cyclodeaminase (Ec 4.3.1.4) (FORTHFC), EC 3.2.1.18
   5-Formiminotetrahydrofolate + 2 H+ <=> 5,10-Methenyltetrahydrofolate + Ammonium  (cytoplasm)
   Genes: BN1354_RS03735

15. Methylenetetrahydrofolate Dehydrogenase (NADP) (MTHFD), EC 1.5.1.5
   5,10-Methylenetetrahydrofolate + NADP+ <=> 5,10-Methenyltetrahydrofolate + NADPH  (cytoplasm)
   Genes: BN1354_RS01360

16. dihydropteroate synthase (FOLD3), EC 2.5.1.15
   2-Amino-4-hydroxy-6-hydroxymethyl-7,8-dihydropteridine diphosphate + 4-Aminobenzoate => Dihydropteroate + Diphosphate  (cytoplasm)
   Genes: BN1354_RS09320 or BN1354_RS04370

17. alkaline phosphatase (Dihydroneopterin) (AKP1), EC 3.1.3.1
   7,8-dihydroneopterin 3-triphosphate(4-) + 3 H2O => Dihydroneopterin + 2 H+ + 3 phosphate  (cytoplasm)
   Genes: BN1354_RS06135 or BN1354_RS11095 or BN1354_RS02010 or BN1354_RS03700 or BN1354_RS04295

18. dihydroneopterin aldolase (DHNPA), EC 4.1.2.25
   Dihydroneopterin => 2-Amino-4-hydroxy-6-hydroxymethyl-7,8-dihydropteridine + glycolaldehyde  (cytoplasm)
   Genes: BN1354_RS08585

19. 2-amino-4-hydroxy-6-hydroxymethyldihydropteridine diphosphokinase (HPPK), EC 2.7.6.3
   2-Amino-4-hydroxy-6-hydroxymethyl-7,8-dihydropteridine + ATP => 2-Amino-4-hydroxy-6-hydroxymethyl-7,8-dihydropteridine diphosphate + AMP + H+  (cytoplasm)
   Genes: BN1354_RS04370

20. Meso-diaminopimelate D-dehydrogenase (DAPMDH), EC 1.4.1.16
   meso-2,6-Diaminoheptanedioate + H2O + NADP+ <=> H+ + L-2-Amino-6-oxopimelate + NADPH + Ammonium  (cytoplasm)
   Genes: BN1354_RS01760

21. methylenetetrahydrofolate reductase NADPH2 (METFR), EC 1.5.1.20
   5-Methyltetrahydrofolate + NADP+ <=> 2 H+ + 5,10-Methylenetetrahydrofolate + NADPH  (cytoplasm)
   Genes: BN1354_RS07265

22. GTP 7, 8-8, 9-Dihydrolase (r0120), EC 3.5.4.16
   GTP + H2O => Formamidopyrimidine nucleoside triphosphate  (cytoplasm)
   Genes: BN1354_RS05745

23. Formamidopyrimidine Nucleoside Triphosphate 7, 8-8, 9-Dihydrolase (r0775), EC 3.5.4.16
   Formamidopyrimidine nucleoside triphosphate + H2O => 2,5-Diaminopyrimidine nucleoside triphosphate + Formate + H+  (cytoplasm)
   Genes: BN1354_RS05745

24. GTP 7, 8-8, 9-Dihydrolase (r0777), EC 3.5.4.16
   2,5-Diaminopyrimidine nucleoside triphosphate => 2,5-Diamino-6-(5-triphosphoryl-3,4-trihydroxy-2-oxopentyl)- amino-4-oxopyrimidine  (cytoplasm)
   Genes: BN1354_RS05745

25. 2-Amino-4-Hydroxy-6- (Erythro-1, 2, 3-Trihydroxypropyl) Dihydropteridine Triphosphate 7, 8-8, 9-Dihydrolase (r0708), EC 3.5.4.16
   7,8-dihydroneopterin 3-triphosphate(4-) + H2O => 2,5-Diamino-6-(5-triphosphoryl-3,4-trihydroxy-2-oxopentyl)- amino-4-oxopyrimidine  (cytoplasm)
   Genes: BN1354_RS05745 or BN1354_RS05925

Genes: BN1354_RS05885, BN1354_RS10925, BN1354_RS05880, BN1354_RS06135, BN1354_RS11095, BN1354_RS02010, BN1354_RS03700, BN1354_RS04295, BN1354_RS01760, BN1354_RS03335, BN1354_RS07125, BN1354_RS03360, BN1354_RS08585, BN1354_RS09320, BN1354_RS04370, BN1354_RS08290, BN1354_RS03735, BN1354_RS02705, BN1354_RS03720, BN1354_RS07265, BN1354_RS01360, BN1354_RS11130, BN1354_RS05745, BN1354_RS05925